Lysine degradation - Herpailurus yagouaroundi (jaguarundi)
KEGG pathway pyu00310
Organism: Herpailurus yagouaroundi (jaguarundi) (Eukaryotes > Animals > Mammals > Carnivora)
Projected from a reference pathway through KEGG orthologs, so not all of it need apply to this organism.
Class: Metabolism > Amino acid metabolism

## Lysine degradation, lysine => saccharopine => acetoacetyl-CoA (module M00032, complete in this genome)
1. L-Lysine => N6-(L-1,3-Dicarboxypropyl)-L-lysine. N6-(L-1,3-Dicarboxypropyl)-L-lysine + NADP+ + H2O <=> L-Lysine + 2-Oxoglutarate + NADPH + H+ (R00716, EC 1.5.1.8). Catalysed by alpha-aminoadipic semialdehyde synthase: AASS (121028418).
2. N6-(L-1,3-Dicarboxypropyl)-L-lysine <=> L-2-Aminoadipate 6-semialdehyde. N6-(L-1,3-Dicarboxypropyl)-L-lysine + NAD+ + H2O <=> L-Glutamate + L-2-Aminoadipate 6-semialdehyde + NADH + H+ (R02313, EC 1.5.1.9). Catalysed by alpha-aminoadipic semialdehyde synthase: AASS.
3. L-2-Aminoadipate 6-semialdehyde => L-2-Aminoadipate. L-2-Aminoadipate 6-semialdehyde + NAD+ + H2O <=> L-2-Aminoadipate + NADH + H+ (R03102, EC 1.2.1.31). Catalysed by aldehyde dehydrogenase family 7 member A1: ALDH7A1 (121010631). Alternatively: L-2-Aminoadipate 6-semialdehyde + NADP+ + H2O <=> L-2-Aminoadipate + NADPH + H+ (R03103, EC 1.2.1.31). Catalysed by aldehyde dehydrogenase family 7 member A1: ALDH7A1.
4. L-2-Aminoadipate <=> 2-Oxoadipate. L-2-Aminoadipate + 2-Oxoglutarate <=> 2-Oxoadipate + L-Glutamate (R01939, EC 2.6.1.39). Catalysed by kynurenine/2-aminoadipate aminotransferase: AADAT (121027289).
5. 2-Oxoadipate + Enzyme N6-(lipoyl)lysine => [Dihydrolipoyllysine-residue succinyltransferase] S-glutaryldihydrolipoyllysine. 2-Oxoadipate + Enzyme N6-(lipoyl)lysine <=> [Dihydrolipoyllysine-residue succinyltransferase] S-glutaryldihydrolipoyllysine + CO2 (R01940, EC 1.2.4.-). Catalysed by 2-oxoadipate dehydrogenase E1 component: DHTKD1 (121014819). Alternatively: 2-Oxoadipate + Thiamin diphosphate <=> 4-Carboxy-1-hydroxybutyryl-ThPP + CO2 (R13166, EC 1.2.4.-). Catalysed by 2-oxoadipate dehydrogenase E1 component: DHTKD1. Then: 4-Carboxy-1-hydroxybutyryl-ThPP + Enzyme N6-(lipoyl)lysine <=> [Dihydrolipoyllysine-residue succinyltransferase] S-glutaryldihydrolipoyllysine + Thiamin diphosphate (R13167, EC 1.2.4.-). Catalysed by 2-oxoadipate dehydrogenase E1 component: DHTKD1.
6. [Dihydrolipoyllysine-residue succinyltransferase] S-glutaryldihydrolipoyllysine => Glutaryl-CoA. Glutaryl-CoA + Enzyme N6-(dihydrolipoyl)lysine <=> CoA + [Dihydrolipoyllysine-residue succinyltransferase] S-glutaryldihydrolipoyllysine (R02571, EC 2.3.1.61). Catalysed by 2-oxoglutarate dehydrogenase E2 component (dihydrolipoamide succinyltransferase): DLST (121032053).
- Alternative to steps 5-6: 2-Oxoadipate => Glutaryl-CoA. 2-Oxoadipate + CoA + NAD+ <=> Glutaryl-CoA + CO2 + NADH + H+ (R01933, EC 1.2.1.-). Catalysed by dihydrolipoyl dehydrogenase: DLD (121028899); 2-oxoglutarate dehydrogenase E2 component (dihydrolipoamide succinyltransferase): DLST; 2-oxoadipate dehydrogenase E1 component: DHTKD1.
7. New starting compound: Enzyme N6-(dihydrolipoyl)lysine => Enzyme N6-(lipoyl)lysine. Enzyme N6-(dihydrolipoyl)lysine + NAD+ <=> Enzyme N6-(lipoyl)lysine + NADH + H+ (R07618, EC 1.8.1.4). Catalysed by dihydrolipoyl dehydrogenase: DLD.
8. From the product of step 6: Glutaryl-CoA => Crotonoyl-CoA. Glutaryl-CoA + Electron-transferring flavoprotein <=> Crotonoyl-CoA + Reduced electron-transferring flavoprotein + CO2 (R02488, EC 1.3.8.6). Catalysed by glutaryl-CoA dehydrogenase: GCDH (121014044).
9. Crotonoyl-CoA => (S)-3-Hydroxybutanoyl-CoA. (S)-3-Hydroxybutanoyl-CoA <=> Crotonoyl-CoA + H2O (R03026, EC 4.2.1.17). Catalysed by enoyl-CoA hydratase: ECHS1 (121037438); enoyl-CoA hydratase / 3-hydroxyacyl-CoA dehydrogenase / 3,2-trans-enoyl-CoA isomerase: EHHADH (121034100); enoyl-CoA hydratase / long-chain 3-hydroxyacyl-CoA dehydrogenase: HADHA (121044215).
10. (S)-3-Hydroxybutanoyl-CoA <=> Acetoacetyl-CoA. (S)-3-Hydroxybutanoyl-CoA + NAD+ <=> Acetoacetyl-CoA + NADH + H+ (R01975, EC 1.1.1.35). Catalysed by 3-hydroxyacyl-CoA dehydrogenase: HADH (121031465); enoyl-CoA hydratase / 3-hydroxyacyl-CoA dehydrogenase / 3,2-trans-enoyl-CoA isomerase: EHHADH.

## Further reactions
- Acetoacetyl-CoA => Acetyl-CoA. 2 Acetyl-CoA <=> CoA + Acetoacetyl-CoA (R00238, EC 2.3.1.9). Catalysed by acetyl-CoA C-acetyltransferase: ACAT2 (121013227), ACAT1 (121035347).
- L-Pipecolate => (S)-2,3,4,5-Tetrahydropyridine-2-carboxylate. L-Pipecolate + Oxygen <=> (S)-2,3,4,5-Tetrahydropyridine-2-carboxylate + Hydrogen peroxide (R02204, EC 1.5.3.7). Catalysed by sarcosine oxidase / L-pipecolate oxidase: PIPOX (121017234).
- Protein lysine => Procollagen 5-hydroxy-L-lysine. Protein lysine + 2-Oxoglutarate + Oxygen <=> Procollagen 5-hydroxy-L-lysine + Succinate + CO2 (R03376, EC 1.14.11.4). Catalysed by procollagen-lysine,2-oxoglutarate 5-dioxygenase 1: PLOD1 (121021278); procollagen-lysine,2-oxoglutarate 5-dioxygenase 2: PLOD2 (121033787); lysyl hydroxylase/galactosyltransferase/glucosyltransferase: PLOD3 (121017669).
- Procollagen 5-hydroxy-L-lysine => 5-(D-Galactosyloxy)-L-lysine-procollagen. UDP-alpha-D-galactose + Procollagen 5-hydroxy-L-lysine <=> UDP + 5-(D-Galactosyloxy)-L-lysine-procollagen (R03380, EC 2.4.1.50). Catalysed by collagen beta-1,O-galactosyltransferase: COLGALT1 (121011280), COLGALT2 (121011833); lysyl hydroxylase/galactosyltransferase/glucosyltransferase: PLOD3.
- L-Hydroxylysine => 5-Phosphooxy-L-lysine. GTP + L-Hydroxylysine <=> GDP + 5-Phosphooxy-L-lysine (R03378, EC 2.7.1.81). Catalysed by hydroxylysine kinase: HYKK (121042245).
- 5-Phosphooxy-L-lysine => L-2-Aminoadipate 6-semialdehyde. 5-Phosphooxy-L-lysine + H2O <=> L-2-Aminoadipate 6-semialdehyde + Ammonia + Orthophosphate (R10270, EC 4.2.3.134). Catalysed by 5-phosphonooxy-L-lysine phospho-lyase: PHYKPL (121010539).
- Protein lysine => Protein N6-methyl-L-lysine. Protein lysine + S-Adenosyl-L-methionine <=> Protein N6-methyl-L-lysine + S-Adenosyl-L-homocysteine (R03875, EC 2.1.1.354, 2.1.1.355, 2.1.1.356, 2.1.1.357, 2.1.1.359, 2.1.1.360, 2.1.1.361, 2.1.1.364, 2.1.1.367, 2.1.1.370, 2.1.1.371, 2.1.1.60). Catalysed by [histone H3]-lysine9 N-methyltransferase (ecotropic virus integration site 1 protein): MECOM (121033966); [histone H3]-lysine4 N-trimethyltransferase ASH1L: ASH1L (121015632); [histone H3]-lysine4 N-trimethyltransferase MLL1: KMT2A (121035470); [histone H3]-lysine4 N-trimethyltransferase MLL2: KMT2D (121038633); [histone H3]-lysine4 N-trimethyltransferase MLL3: KMT2C (121022936); [histone H3]-lysine4 N-trimethyltransferase MLL5: KMT2E (121028858); [histone H3]-lysine9 N-trimethyltransferase SUV39H: SUV39H2 (121014778), SUV39H1 (121025917); [histone H3]-lysine9 N-trimethyltransferase EHMT: EHMT1 (121020251), EHMT2 (121022333); [histone H3]-lysine4 N-trimethyltransferase SETD1: SETD1B (121010353), SETD1A (121022169); [histone H3]-lysine36 N-trimethyltransferase: 121026806, 121026808; [histone H3]-lysine36 N-dimethyltransferase NSD2: NSD2 (121039418); [histone H3]-lysine4 N-dimethyltransferase / [histone H3]-lysine27 N-dimethyltransferase: NSD3 (121017975); [histone H3]-lysine4/36 N-trimethyltransferase SMYD: SMYD2 (121011783), SMYD3 (121015130), SMYD1 (121044486); [histone H3]-lysine79 N-trimethyltransferase: DOT1L (121021471); [histone H4]-lysine20 N-methyltransferase SETD8: KMT5A (121010394); [histone H3]-lysine27 N-trimethyltransferase EZH2: EZH2 (121028154); [histone H3]-lysine4 N-methyltransferase: SETD7 (121029498); [histone H3]-lysine9 N-trimethyltransferase PRDM2: PRDM2 (121017381); [histone H3]-lysine36 N-dimethyltransferase SETMAR: 121041334; [histone H3]-lysine4 N-trimethyltransferase MLL4: KMT2B (121011346); [histone H3]-lysine36 N-dimethyltransferase NSD1: NSD1 (121011581); [histone H3]-lysine27 N-trimethyltransferase EZH1: EZH1 (121045039); [histone H3]-lysine9 N-trimethyltransferase SETDB2: SETDB2 (121012940); calmodulin-lysine N-methyltransferase: CAMKMT (121016355); [histone H4]-lysine20 N-methyltransferase PRDM6: PRDM6 (121010609); [histone H3]-lysine4 N-trimethyltransferase PRDM7/9: PRDM7 (121009989); [histone H3]-lysine9 N-methyltransferase: PRDM16 (121019580).
- Protein N6-methyl-L-lysine => Protein N6,N6-dimethyl-L-lysine. S-Adenosyl-L-methionine + Protein N6-methyl-L-lysine <=> S-Adenosyl-L-homocysteine + Protein N6,N6-dimethyl-L-lysine (R04866, EC 2.1.1.354, 2.1.1.355, 2.1.1.356, 2.1.1.357, 2.1.1.359, 2.1.1.360, 2.1.1.362, 2.1.1.370, 2.1.1.371, 2.1.1.60). Catalysed by [histone H3]-lysine4 N-trimethyltransferase ASH1L: ASH1L; [histone H3]-lysine4 N-trimethyltransferase MLL1: KMT2A; [histone H3]-lysine4 N-trimethyltransferase MLL2: KMT2D; [histone H3]-lysine4 N-trimethyltransferase MLL3: KMT2C; [histone H3]-lysine4 N-trimethyltransferase MLL5: KMT2E; [histone H3]-lysine9 N-trimethyltransferase SUV39H: SUV39H2, SUV39H1; [histone H3]-lysine9 N-trimethyltransferase EHMT: EHMT1, EHMT2; [histone H3]-lysine4 N-trimethyltransferase SETD1: SETD1B, SETD1A; [histone H3]-lysine36 N-trimethyltransferase: 121026806, 121026808; [histone H3]-lysine36 N-dimethyltransferase NSD2: NSD2; [histone H3]-lysine4 N-dimethyltransferase / [histone H3]-lysine27 N-dimethyltransferase: NSD3; [histone H3]-lysine4/36 N-trimethyltransferase SMYD: SMYD2, SMYD3, SMYD1; [histone H3]-lysine79 N-trimethyltransferase: DOT1L; [histone H4]-N-methyl-L-lysine20 N-methyltransferase: KMT5C (121023446), KMT5B (121023792); [histone H3]-lysine27 N-trimethyltransferase EZH2: EZH2; [histone H3]-lysine9 N-trimethyltransferase PRDM2: PRDM2; [histone H3]-lysine36 N-dimethyltransferase SETMAR: 121041334; [histone H3]-lysine4 N-trimethyltransferase MLL4: KMT2B; [histone H3]-lysine36 N-dimethyltransferase NSD1: NSD1; [histone H3]-lysine27 N-trimethyltransferase EZH1: EZH1; [histone H3]-lysine9 N-trimethyltransferase SETDB2: SETDB2; calmodulin-lysine N-methyltransferase: CAMKMT; [histone H3]-lysine4 N-trimethyltransferase PRDM7/9: PRDM7.
- Protein N6,N6-dimethyl-L-lysine => Protein N6,N6,N6-trimethyl-L-lysine. S-Adenosyl-L-methionine + Protein N6,N6-dimethyl-L-lysine <=> S-Adenosyl-L-homocysteine + Protein N6,N6,N6-trimethyl-L-lysine (R04867, EC 2.1.1.354, 2.1.1.355, 2.1.1.356, 2.1.1.359, 2.1.1.360, 2.1.1.60). Catalysed by [histone H3]-lysine4 N-trimethyltransferase ASH1L: ASH1L; [histone H3]-lysine4 N-trimethyltransferase MLL1: KMT2A; [histone H3]-lysine4 N-trimethyltransferase MLL2: KMT2D; [histone H3]-lysine4 N-trimethyltransferase MLL3: KMT2C; [histone H3]-lysine4 N-trimethyltransferase MLL5: KMT2E; [histone H3]-lysine9 N-trimethyltransferase SUV39H: SUV39H2, SUV39H1; [histone H3]-lysine9 N-trimethyltransferase EHMT: EHMT1, EHMT2; [histone H3]-lysine4 N-trimethyltransferase SETD1: SETD1B, SETD1A; [histone H3]-lysine36 N-trimethyltransferase: 121026806, 121026808; [histone H3]-lysine36 N-dimethyltransferase NSD2: NSD2; [histone H3]-lysine4 N-dimethyltransferase / [histone H3]-lysine27 N-dimethyltransferase: NSD3; [histone H3]-lysine4/36 N-trimethyltransferase SMYD: SMYD2, SMYD3, SMYD1; [histone H3]-lysine79 N-trimethyltransferase: DOT1L; [histone H3]-lysine27 N-trimethyltransferase EZH2: EZH2; [histone H3]-lysine9 N-trimethyltransferase PRDM2: PRDM2; [histone H3]-lysine4 N-trimethyltransferase MLL4: KMT2B; [histone H3]-lysine36 N-dimethyltransferase NSD1: NSD1; [histone H3]-lysine27 N-trimethyltransferase EZH1: EZH1; [histone H3]-lysine9 N-trimethyltransferase SETDB2: SETDB2; calmodulin-lysine N-methyltransferase: CAMKMT; [histone H3]-lysine4 N-trimethyltransferase PRDM7/9: PRDM7.
- N6,N6,N6-Trimethyl-L-lysine => (3S)-3-Hydroxy-N6,N6,N6-trimethyl-L-lysine. N6,N6,N6-Trimethyl-L-lysine + 2-Oxoglutarate + Oxygen <=> (3S)-3-Hydroxy-N6,N6,N6-trimethyl-L-lysine + Succinate + CO2 (R03451, EC 1.14.11.8). Catalysed by trimethyllysine dioxygenase: TMLHE (121024839).
- 4-Trimethylammoniobutanal => 4-Trimethylammoniobutanoate. 4-Trimethylammoniobutanal + NAD+ + H2O <=> 4-Trimethylammoniobutanoate + NADH + H+ (R03283, EC 1.2.1.3, 1.2.1.47). Catalysed by aldehyde dehydrogenase (NAD+): ALDH2 (121010326), ALDH3A2 (121015834), ALDH16A1 (121018772), ALDH1B1 (121034697); aldehyde dehydrogenase family 9 member A1: ALDH9A1 (121020938); aldehyde dehydrogenase family 7 member A1: ALDH7A1.
- 4-Trimethylammoniobutanoate => Carnitine. 4-Trimethylammoniobutanoate + 2-Oxoglutarate + Oxygen <=> Carnitine + Succinate + CO2 (R02397, EC 1.14.11.1). Catalysed by gamma-butyrobetaine dioxygenase: BBOX1 (121043631).

## Compounds on the reference map, across all species
Acetyl-CoA; 2-Oxoglutarate; Glycine; Succinate; L-Lysine; Thiamin diphosphate; Butanoyl-CoA; Acetoacetate; 2-Oxoadipate; Acetoacetyl-CoA; L-Pipecolate; 5-Aminopentanoate; N6-(L-1,3-Dicarboxypropyl)-L-lysine; (S)-2,3,4,5-Tetrahydropyridine-2-carboxylate; Carnitine; Glutarate; Glutaryl-CoA; D-Lysine; Crotonoyl-CoA; L-2-Aminoadipate; 5-Aminopentanamide; (R)-2-Hydroxyglutarate; (3S)-3,6-Diaminohexanoate; (S)-3-Hydroxybutanoyl-CoA; 4-Trimethylammoniobutanal; 4-Trimethylammoniobutanoate; (3S,5S)-3,5-Diaminohexanoate; Procollagen 5-hydroxy-L-lysine; (3S)-3-Hydroxy-N6,N6,N6-trimethyl-L-lysine; Cadaverine; Protein lysine; N6-Acetyl-L-lysine; 5-Acetamidopentanoate; (S)-2-Hydroxyglutarate; 6-Amino-2-oxohexanoate; 5-Oxopentanoate; 5-Phosphooxy-L-lysine; (S)-5-Amino-3-oxohexanoic acid; N6,N6,N6-Trimethyl-L-lysine; D-Lysopine; L-2-Aminoadipate 6-semialdehyde; Delta1-Piperideine-2-carboxylate; 5-(D-Galactosyloxy)-L-lysine-procollagen; (2R,5S)-2,5-Diaminohexanoate; L-3-Aminobutyryl-CoA; Protein N6-methyl-L-lysine; Protein N6,N6-dimethyl-L-lysine; Protein N6,N6,N6-trimethyl-L-lysine; 6-Acetamido-2-oxohexanoate; 2-Amino-5-oxohexanoate; [Dihydrolipoyllysine-residue succinyltransferase] S-glutaryldihydrolipoyllysine; 5-Aminopentanal; Enzyme N6-(lipoyl)lysine; Enzyme N6-(dihydrolipoyl)lysine; L-Hydroxylysine; 4-Carboxy-1-hydroxybutyryl-ThPP

## Modules complete in this genome
- Lysine degradation, lysine => saccharopine => acetoacetyl-CoA (M00032)

## Related pathways
- Citrate cycle (TCA cycle); Biotin metabolism
